Pyrroloquinoline quinone biosynthesis in Rhodoplanes roseus

Class: Cofactor biosynthesis. Proteins placed by automatic annotation (unreviewed entries).

Member: pyrroloquinoline-quinone synthase (EC 1.3.3.11). Genes: pqqC (CH341_22000, A0A327KSL3)
  6-(2-amino-2-carboxyethyl)-7,8-dioxo-1,2,3,4,7,8-hexahydroquinoline-2,4-dicarboxylate + 3 O2 = pyrroloquinoline quinone + 2 H2O2 + 2 H2O + H(+) [RHEA:10692]
Member: PqqA peptide cyclase (EC 1.21.98.4). Genes: pqqE (CH341_21990, A0A327KUC3)
  [PQQ precursor protein] + S-adenosyl-L-methionine = E-Y cross-linked-[PQQ precursor protein] + 5'-deoxyadenosine + L-methionine + H(+) [RHEA:56836]
Other members. Genes: pqqD (CH341_21995, A0A327KTD9), pqqA (CH341_22010, A0A327KTL0), pqqB (CH341_22005, A0A327L0U1)
